Organism: Pisum sativum
Source: MapMan bin assignment (PLAZA 5.0)

Genes assigned to this bin (2):
- Psat3g063480
- Psat0s2968g0080

MapMan bin: Lipid metabolism > phytosterol biosynthesis > phytosterol C4-demethylation complex > sterone ketoreductase component SKR
Identifier: 5.5.2.4
Parent bin: Lipid metabolism > phytosterol biosynthesis > phytosterol C4-demethylation complex
